Biosynthesis of unsaturated fatty acids - Aedes aegypti (yellow fever mosquito)
KEGG pathway aag01040
Organism: Aedes aegypti (yellow fever mosquito) (Eukaryotes > Animals > Insects > Diptera)
Genes are placed on KEGG's reference pathway by orthology. The organism may not use every step.
Class: Metabolism > Lipid metabolism

[beta-Oxidation, peroxisome, VLCFA (module M00861, complete in this genome)]
1) (6Z,9Z,12Z,15Z,18Z,21Z)-Tetracosahexaenoyl-CoA => (2E,6Z,9Z,12Z,15Z,18Z,21Z)-Tetracosaheptaenoyl-CoA. (6Z,9Z,12Z,15Z,18Z,21Z)-Tetracosahexaenoyl-CoA + Oxygen <=> (2E,6Z,9Z,12Z,15Z,18Z,21Z)-Tetracosaheptaenoyl-CoA + Hydrogen peroxide (R07934, EC 1.3.3.6). Catalysed by acyl-CoA oxidase: 5566281, 5570810, Acox3 (5571144), 5575181.
2) (2E,6Z,9Z,12Z,15Z,18Z,21Z)-Tetracosaheptaenoyl-CoA => (3R,6Z,9Z,12Z,15Z,18Z,21Z)-3-Hydroxytetracosahexaenoyl-CoA. (3R,6Z,9Z,12Z,15Z,18Z,21Z)-3-Hydroxytetracosahexaenoyl-CoA <=> (2E,6Z,9Z,12Z,15Z,18Z,21Z)-Tetracosaheptaenoyl-CoA + H2O (R07935, EC 4.2.1.119). Catalysed by (3R)-3-hydroxyacyl-CoA dehydrogenase / 3a,7a,12a-trihydroxy-5b-cholest-24-enoyl-CoA hydratase / enoyl-CoA hydratase 2: 5568633.
3) (3R,6Z,9Z,12Z,15Z,18Z,21Z)-3-Hydroxytetracosahexaenoyl-CoA => (6Z,9Z,12Z,15Z,18Z,21Z)-3-Oxotetracosahexaenoyl-CoA. (3R,6Z,9Z,12Z,15Z,18Z,21Z)-3-Hydroxytetracosahexaenoyl-CoA + NAD+ <=> (6Z,9Z,12Z,15Z,18Z,21Z)-3-Oxotetracosahexaenoyl-CoA + NADH + H+ (R07936, EC 1.1.1.-). Catalysed by (3R)-3-hydroxyacyl-CoA dehydrogenase / 3a,7a,12a-trihydroxy-5b-cholest-24-enoyl-CoA hydratase / enoyl-CoA hydratase 2: 5568633.
4) (6Z,9Z,12Z,15Z,18Z,21Z)-3-Oxotetracosahexaenoyl-CoA => (4Z,7Z,10Z,13Z,16Z,19Z)-Docosahexaenoyl-CoA. (4Z,7Z,10Z,13Z,16Z,19Z)-Docosahexaenoyl-CoA + Acetyl-CoA <=> CoA + (6Z,9Z,12Z,15Z,18Z,21Z)-3-Oxotetracosahexaenoyl-CoA (R07937, EC 2.3.1.176). Catalysed by sterol carrier protein 2: ScpX (5575668).
5) New starting compound: (6Z,9Z,12Z,15Z,18Z)-Tetracosapentaenoyl-CoA => (2E,6Z,9Z,12Z,15Z,18Z)-Tetracosahexaenoyl-CoA. (6Z,9Z,12Z,15Z,18Z)-Tetracosapentaenoyl-CoA + Oxygen <=> (2E,6Z,9Z,12Z,15Z,18Z)-Tetracosahexaenoyl-CoA + Hydrogen peroxide (R07950, EC 1.3.3.6). Catalysed by acyl-CoA oxidase: 5566281, 5570810, Acox3, 5575181.
6) (2E,6Z,9Z,12Z,15Z,18Z)-Tetracosahexaenoyl-CoA => (3R,6Z,9Z,12Z,15Z,18Z)-3-Hydroxytetracosapentaenoyl-CoA. (3R,6Z,9Z,12Z,15Z,18Z)-3-Hydroxytetracosapentaenoyl-CoA <=> (2E,6Z,9Z,12Z,15Z,18Z)-Tetracosahexaenoyl-CoA + H2O (R07951, EC 4.2.1.119). Catalysed by (3R)-3-hydroxyacyl-CoA dehydrogenase / 3a,7a,12a-trihydroxy-5b-cholest-24-enoyl-CoA hydratase / enoyl-CoA hydratase 2: 5568633.
7) (3R,6Z,9Z,12Z,15Z,18Z)-3-Hydroxytetracosapentaenoyl-CoA => (6Z,9Z,12Z,15Z,18Z)-3-Oxotetracosapentaenoyl-CoA. (3R,6Z,9Z,12Z,15Z,18Z)-3-Hydroxytetracosapentaenoyl-CoA + NAD+ <=> (6Z,9Z,12Z,15Z,18Z)-3-Oxotetracosapentaenoyl-CoA + NADH + H+ (R07952, EC 1.1.1.-). Catalysed by (3R)-3-hydroxyacyl-CoA dehydrogenase / 3a,7a,12a-trihydroxy-5b-cholest-24-enoyl-CoA hydratase / enoyl-CoA hydratase 2: 5568633.
8) (6Z,9Z,12Z,15Z,18Z)-3-Oxotetracosapentaenoyl-CoA => (4Z,7Z,10Z,13Z,16Z)-Docosapentaenoyl-CoA. (4Z,7Z,10Z,13Z,16Z)-Docosapentaenoyl-CoA + Acetyl-CoA <=> CoA + (6Z,9Z,12Z,15Z,18Z)-3-Oxotetracosapentaenoyl-CoA (R07953, EC 2.3.1.176). Catalysed by sterol carrier protein 2: ScpX.

[Further reactions]
* Palmitoyl-CoA => 3-Oxostearoyl-CoA + CO2 + CoA. Malonyl-CoA + Palmitoyl-CoA <=> 3-Oxostearoyl-CoA + CoA + CO2 (R07758, EC 2.3.1.199). Catalysed by elongation of very long chain fatty acids protein 6: Baldspot (5577268).
* 3-Oxostearoyl-CoA + NADPH + H+ => NADP+ + 3-Hydroxyoctadecanoyl-CoA. 3-Oxostearoyl-CoA + NADPH + H+ <=> 3-Hydroxyoctadecanoyl-CoA + NADP+ (R07759, EC 1.1.1.330). Catalysed by 17beta-estradiol 17-dehydrogenase / very-long-chain 3-oxoacyl-CoA reductase: 5565886, 5565887, 5566902, 5568049, spidey (5580011).
* 3-Hydroxyoctadecanoyl-CoA => (2E)-Octadecenoyl-CoA. 3-Hydroxyoctadecanoyl-CoA <=> (2E)-Octadecenoyl-CoA + H2O (R07760, EC 4.2.1.134). Catalysed by very-long-chain (3R)-3-hydroxyacyl-CoA dehydratase: 5566155, 5566159.
* NADPH + H+ + (2E)-Octadecenoyl-CoA => Stearoyl-CoA. (2E)-Octadecenoyl-CoA + NADPH + H+ <=> Stearoyl-CoA + NADP+ (R07761, EC 1.3.1.93). Catalysed by very-long-chain enoyl-CoA reductase: Sc2 (5570994).
* Stearoyl-CoA => Oleoyl-CoA. Stearoyl-CoA + 2 Ferrocytochrome b5 + Oxygen + 2 H+ <=> Oleoyl-CoA + 2 Ferricytochrome b5 + 2 H2O (R02222, EC 1.14.19.1). Catalysed by stearoyl-CoA desaturase (Delta-9 desaturase): 5565058, 5568897, 5569266, 5577524, 5578680, 5578682, 5578684.
* Palmitoyl-CoA => Palmitoleoyl-CoA. Palmitoyl-CoA + 2 Ferrocytochrome b5 + Oxygen + 2 H+ <=> Palmitoleoyl-CoA + 2 Ferricytochrome b5 + 2 H2O (R12173, EC 1.14.19.1). Catalysed by stearoyl-CoA desaturase (Delta-9 desaturase): 5565058, 5568897, 5569266, 5577524, 5578680, 5578682, 5578684.

[Other genes on the map]
* 5575619: elongation of very long chain fatty acids protein AAEL008004-like [K10247; EC 2.3.1.199]
* 5578329: elongation of very long chain fatty acids protein 1 [K10247; EC 2.3.1.199]
* 5565720: elongation of very long chain fatty acids protein 4 [K10249; EC 2.3.1.199]
* 5565723: elongation of very long chain fatty acids protein 4 [K10249; EC 2.3.1.199]
* 5570004: elongation of very long chain fatty acids protein AAEL008004-like [K10249; EC 2.3.1.199]
* 5570274: elongation of very long chain fatty acids protein 4 [K10249; EC 2.3.1.199]
* 5575618: elongation of very long chain fatty acids protein 4 [K10249; EC 2.3.1.199]
* 5579662: elongation of very long chain fatty acids protein 4 [K10249; EC 2.3.1.199]
* 5563869: elongation of very long chain fatty acids protein 7 [K10250; EC 2.3.1.199]
* Elovl7 (5568917): elongation of very long chain fatty acids protein AAEL008004 isoform X1 [K10250; EC 2.3.1.199]
* 5569887: elongation of very long chain fatty acids protein AAEL008004 isoform X1 [K10250; EC 2.3.1.199]
* 5570005: elongation of very long chain fatty acids protein 7 [K10250; EC 2.3.1.199]
* 5572161: elongation of very long chain fatty acids protein AAEL008004 isoform X2 [K10250; EC 2.3.1.199]
* sit (5575560): elongation of very long chain fatty acids protein AAEL008004 [K10250; EC 2.3.1.199]
* 5575620: elongation of very long chain fatty acids protein 7 [K10250; EC 2.3.1.199]
* 5576405: elongation of very long chain fatty acids protein AAEL008004-like [K10250; EC 2.3.1.199]
* 5578161: elongation of very long chain fatty acids protein AAEL008004-like [K10250; EC 2.3.1.199]

[Modules complete in this genome]
* Fatty acid elongation in endoplasmic reticulum (M00415)
* beta-Oxidation, peroxisome, VLCFA (M00861)
